Organism: Solanum lycopersicum

Ligands in cell-cell communication lists:
K4ASJ7: listed by PlantPhoneDB; from orthologs
K4AUE2: listed by PlantPhoneDB; from orthologs

Receptor: K4D3Q2